Glutathione metabolism - Hordeum vulgare subsp. vulgare (domesticated barley)
KEGG pathway hvg00480
Organism: Hordeum vulgare subsp. vulgare (domesticated barley) (Eukaryotes > Plants > Monocots > Grass family)
The steps and any description are KEGG's general ones. This genome's genes are matched to them by orthology.
Class: Metabolism > Metabolism of other amino acids

Reactions:
L-Glutamate => gamma-L-Glutamyl-L-cysteine. ATP + L-Glutamate + L-Cysteine <=> ADP + Orthophosphate + gamma-L-Glutamyl-L-cysteine (R00894, EC 6.3.2.2). Catalysed by glutamate---cysteine ligase: 123414717.
5-Oxoproline => L-Glutamate. ATP + 5-Oxoproline + 2 H2O <=> ADP + Orthophosphate + L-Glutamate (R00251, EC 3.5.2.9). Catalysed by 5-oxoprolinase (ATP-hydrolysing): 123404053.
Glutathione => Glutathione disulfide. Hydrogen peroxide + 2 Glutathione <=> Glutathione disulfide + 2 H2O (R00274, EC 1.11.1.9). Catalysed by glutathione peroxidase: 123401469.
Cys-Gly => Glycine + L-Cysteine. Cys-Gly + H2O <=> L-Cysteine + Glycine (R00899, EC 3.4.11.2). Catalysed by aminopeptidase N: 123411056.
R-S-Cysteinylglycine => S-Substituted L-cysteine + Glycine. R-S-Cysteinylglycine + H2O <=> S-Substituted L-cysteine + Glycine (R04951, EC 3.4.11.2). Catalysed by aminopeptidase N: 123411056.
Glutathione => Glutathione disulfide. 2 Glutathione + ROOH <=> Glutathione disulfide + H2O + ROH (R12578, EC 1.11.1.27). Catalysed by peroxiredoxin 6: 123425099.
Tryparedoxin => Tryparedoxin disulfide. 2'-Deoxyribonucleoside diphosphate + Tryparedoxin disulfide + H2O <=> Ribonucleoside diphosphate + Tryparedoxin (R08363, EC 1.17.4.1). Catalysed by ribonucleoside-diphosphate reductase subunit M1: 123401811, 123407082; ribonucleoside-diphosphate reductase subunit M2: 123407608.
Trypanothione => Trypanothione disulfide. 2'-Deoxyribonucleoside diphosphate + Trypanothione disulfide + H2O <=> Ribonucleoside diphosphate + Trypanothione (R08364, EC 1.17.4.1). Catalysed by ribonucleoside-diphosphate reductase subunit M1: 123401811, 123407082; ribonucleoside-diphosphate reductase subunit M2: 123407608.
L-Ornithine => Putrescine. L-Ornithine <=> Putrescine + CO2 (R00670, EC 4.1.1.17). Catalysed by ornithine decarboxylase: 123397695.
